Fatty acid elongation in unclassified Prevotella (metagenomic species pangenome msp_0081)
Subsystem of Gut microbiome atlas model msp_0081, a genome-scale metabolic model of unclassified Prevotella (metagenomic species pangenome msp_0081). It holds 8 reactions.
The model file names no subsystems; reactions are grouped by the subsystem or pathway that their identifiers have in BiGG, VMH, KEGG or MetaCyc, so a group may be only a fragment of its pathway.

1. Acetyl-CoA:acetyl-CoA C-acetyltransferase (rxn00874), EC 2.3.1.9, 2.3.1.16
   CoA + 3-Oxohexanoyl-CoA -> Acetyl-CoA + Butyryl-CoA  (cytosol)

2. (S)-3-Hydroxyhexadecanoyl-CoA:NAD+ oxidoreductase (rxn03239), EC 1.1.1.35, 1.1.1.211
   NAD + (S)-3-Hydroxyhexadecanoyl-CoA <-> NADH + H+ + 3-Oxopalmitoyl-CoA  (cytosol)

3. (S)-3-Hydroxydodecanoyl-CoA:NAD+ oxidoreductase (rxn03242), EC 1.1.1.35, 1.1.1.211
   NAD + (S)-3-Hydroxydodecanoyl-CoA <-> NADH + H+ + 3-Oxododecanoyl-CoA  (cytosol)

4. (S)-Hydroxydecanoyl-CoA:NAD+ oxidoreductase (rxn03244), EC 1.1.1.35, 1.1.1.211
   NADH + H+ + 3-Oxodecanoyl-CoA -> NAD + (S)-Hydroxydecanoyl-CoA  (cytosol)

5. (S)-Hydroxyoctanoyl-CoA:NAD+ oxidoreductase (rxn03246), EC 1.1.1.35, 1.1.1.211
   NADH + H+ + 3-Oxooctanoyl-CoA -> NAD + (S)-Hydroxyoctanoyl-CoA  (cytosol)

6. (S)-Hydroxyhexanoyl-CoA:NAD+ oxidoreductase (rxn03249), EC 1.1.1.35, 1.1.1.211
   NADH + H+ + 3-Oxohexanoyl-CoA -> NAD + (S)-Hydroxyhexanoyl-CoA  (cytosol)

7. (3R)-3-Hydroxyacyl-CoA:NADP+ oxidoreductase (rxn06038), EC 1.1.1.36
   NADPH + H+ + 3-Oxoacyl-CoA -> NADP + (R)-3-Hydroxyacyl-CoA  (cytosol)

8. (S)-3-Hydroxytetradecanoyl-CoA:NAD+ oxidoreductase (rxn06777), EC 1.1.1.35, 1.1.1.211
   NAD + (S)-3-Hydroxytetradecanoyl-CoA <-> NADH + H+ + 3-Oxotetradecanoyl-CoA  (cytosol)